EMBL GEMs Salinihabitans flavidus DSM 27842: Pyrimidine catabolism
Organism: Salinihabitans flavidus DSM 27842
3 reactions and 2 genes.
The model file names no subsystems; reactions are grouped by the subsystem or pathway that their identifiers have in BiGG, VMH, KEGG or MetaCyc, so a group may be only a fragment of its pathway.

1. Dihydropyrimidinase (5,6-dihydrouracil) (DHPM1), EC 3.5.2.2
   5,6-dihydrouracil + H2O -> H+ + N-Carbamoyl-beta-alanine  (cytosol)

2. B-ureidopropionase (UPPN), EC 3.5.1.6
   2 H+ + H2O + N-Carbamoyl-beta-alanine -> Beta-Alanine + CO2 + Ammonium  (cytosol)
   Genes: WP_093118602.1

3. Dihydrouracil dehydrogenase (NADP) (DURAD), EC 1.3.1.2
   5,6-dihydrouracil + Nicotinamide adenine dinucleotide phosphate <-> H+ + Nicotinamide adenine dinucleotide phosphate - reduced + Uracil  (cytosol)
   Genes: WP_093118610.1

Genes: WP_093118610.1, WP_093118602.1